# DNA damage response

Organism: Cucumis sativus L.
Source: MapMan bin assignment (PLAZA 5.0)

DNA damage response > DNA damage sensing and signalling (18):
- CsaV3_UNG224630
- CsaV3_UNG224670
- CsaV3_1G001470
- CsaV3_7G032300
- CsaV3_5G027070
- CsaV3_7G001280
- CsaV3_3G026500
- CsaV3_4G028020
- CsaV3_3G026510
- CsaV3_UNG115900
- CsaV3_5G018940
- CsaV3_5G033980
- CsaV3_2G006620
- CsaV3_3G048750
- CsaV3_6G047340
- CsaV3_4G012030
- CsaV3_UNG111830
- CsaV3_UNG224660

DNA damage response > DNA-protein crosslink (DPC) repair (2):
CsaV3_6G049260, CsaV3_7G018340

DNA damage response > DNA repair polymerase activities (7):
CsaV3_6G052970 CsaV3_6G013760 CsaV3_7G008100 CsaV3_7G007810 CsaV3_5G031880 CsaV3_2G006490 CsaV3_2G031090

DNA damage response > homologous recombination repair (HR) (27):
- CsaV3_4G017330
- CsaV3_4G035510
- CsaV3_4G001390
- CsaV3_6G022120
- CsaV3_2G029710
- CsaV3_3G028200
- CsaV3_7G028290
- CsaV3_7G031230
- CsaV3_1G041430
- CsaV3_4G033370
- CsaV3_6G052190
- CsaV3_3G044350
- CsaV3_1G013150
- CsaV3_3G033440
- CsaV3_1G042360
- CsaV3_4G004020
- CsaV3_3G010730
- CsaV3_1G007030
- CsaV3_3G019540
- CsaV3_6G005660
- CsaV3_3G045910
- CsaV3_6G021820
- CsaV3_5G013190
- CsaV3_1G032850
- CsaV3_3G021130
- CsaV3_7G030750
- CsaV3_1G012630

DNA damage response > nonhomologous end-joining (NHEJ) repair (6):
- CsaV3_2G008760
- CsaV3_3G009680
- CsaV3_3G010740
- CsaV3_4G003770
- CsaV3_6G015040
- CsaV3_7G006710

DNA damage response > base excision repair (BER) (14):
CsaV3_1G038240, CsaV3_3G036780, CsaV3_3G038650, CsaV3_3G040940, CsaV3_4G001910, CsaV3_4G003300, CsaV3_4G033100, CsaV3_5G013250, CsaV3_5G035660, CsaV3_6G014300, CsaV3_6G034200, CsaV3_6G040410, CsaV3_6G047130, CsaV3_7G033000

DNA damage response > nucleotide excision repair (NER) (22):
- CsaV3_1G004160
- CsaV3_1G029180
- CsaV3_1G037020
- CsaV3_2G009350
- CsaV3_2G016880
- CsaV3_2G026140
- CsaV3_3G003270
- CsaV3_3G022110
- CsaV3_3G038420
- CsaV3_3G042180
- CsaV3_3G049790
- CsaV3_4G023260
- CsaV3_4G027560
- CsaV3_5G002620
- CsaV3_5G005370
- CsaV3_5G024160
- CsaV3_6G002610
- CsaV3_6G007190
- CsaV3_6G016240
- CsaV3_6G042870
- CsaV3_6G050060
- CsaV3_7G028200

DNA damage response > mismatch repair (MMR) (6):
- CsaV3_1G003630
- CsaV3_2G002320
- CsaV3_3G017020
- CsaV3_6G002720
- CsaV3_7G029150
- CsaV3_7G029930

DNA damage response > interstrand crosslink (ICL) repair (2):
CsaV3_4G037380 CsaV3_4G037390

DNA damage response > photoreactivation (2):
CsaV3_5G003710, CsaV3_7G032700

Identifier: 14
Child terms with annotated genes: DNA damage response > DNA damage sensing and signalling (18); DNA damage response > DNA-protein crosslink (DPC) repair (2); DNA damage response > DNA repair polymerase activities (7); DNA damage response > homologous recombination repair (HR) (27); DNA damage response > nonhomologous end-joining (NHEJ) repair (6); DNA damage response > base excision repair (BER) (14); DNA damage response > nucleotide excision repair (NER) (22); DNA damage response > mismatch repair (MMR) (6); DNA damage response > interstrand crosslink (ICL) repair (2); DNA damage response > photoreactivation (2)
